A KEGG organism pathway
Organism: Porphyromonas sp. oral taxon 275 (Prokaryotes > Bacteria > Bacteroidota > Porphyromonas)
Projected from a reference pathway through KEGG orthologs, so not all of it need apply to this organism.

[Reaction sequence 1 (genes listed for only part of it)]
1) UDP-N-acetyl-alpha-D-glucosamine => UDP-3-O-(3-hydroxytetradecanoyl)-N-acetylglucosamine. (3R)-3-Hydroxytetradecanoyl-[acyl-carrier protein] + UDP-N-acetyl-alpha-D-glucosamine <=> Acyl-carrier protein + UDP-3-O-(3-hydroxytetradecanoyl)-N-acetylglucosamine (R04567, EC 2.3.1.129). Catalysed by UDP-N-acetylglucosamine acyltransferase: lpxA (J4862_01380).
2) UDP-3-O-(3-hydroxytetradecanoyl)-N-acetylglucosamine => UDP-3-O-(3-hydroxytetradecanoyl)-D-glucosamine. UDP-3-O-(3-hydroxytetradecanoyl)-N-acetylglucosamine + H2O <=> UDP-3-O-(3-hydroxytetradecanoyl)-D-glucosamine + Acetate (R04587, EC 3.5.1.108). Catalysed by UDP-3-O-[3-hydroxymyristoyl] N-acetylglucosamine deacetylase / 3-hydroxyacyl-[acyl-carrier-protein] dehydratase: J4862_01385.
3) UDP-3-O-(3-hydroxytetradecanoyl)-D-glucosamine => UDP-2,3-bis(3-hydroxytetradecanoyl)glucosamine. UDP-3-O-(3-hydroxytetradecanoyl)-D-glucosamine + (3R)-3-Hydroxytetradecanoyl-[acyl-carrier protein] <=> UDP-2,3-bis(3-hydroxytetradecanoyl)glucosamine + Acyl-carrier protein (R04550, EC 2.3.1.191). Catalysed by UDP-3-O-[3-hydroxymyristoyl] glucosamine N-acyltransferase: lpxD (J4862_01390).
4) UDP-2,3-bis(3-hydroxytetradecanoyl)glucosamine => Lipid X. UDP-2,3-bis(3-hydroxytetradecanoyl)glucosamine + H2O <=> UMP + Lipid X (R04549, EC 3.6.1.54). Catalysed by UDP-2,3-diacylglucosamine hydrolase: J4862_07915.
5) UDP-2,3-bis(3-hydroxytetradecanoyl)glucosamine + Lipid X => Lipid A disaccharide. UDP-2,3-bis(3-hydroxytetradecanoyl)glucosamine + Lipid X <=> UDP + Lipid A disaccharide (R04606, EC 2.4.1.182). Catalysed by lipid-A-disaccharide synthase: lpxB (J4862_08145).
6) Lipid A disaccharide => 2,3,2'3'-Tetrakis(3-hydroxytetradecanoyl)-D-glucosaminyl-1,6-beta-D-glucosamine 1,4'-bisphosphate. ATP + Lipid A disaccharide <=> ADP + 2,3,2'3'-Tetrakis(3-hydroxytetradecanoyl)-D-glucosaminyl-1,6-beta-D-glucosamine 1,4'-bisphosphate (R04657, EC 2.7.1.130). Catalysed by tetraacyldisaccharide 4'-kinase: lpxK (J4862_06200).
7) 2,3,2'3'-Tetrakis(3-hydroxytetradecanoyl)-D-glucosaminyl-1,6-beta-D-glucosamine 1,4'-bisphosphate => 3-Deoxy-D-manno-octulosonyl-lipid IV(A). 2,3,2'3'-Tetrakis(3-hydroxytetradecanoyl)-D-glucosaminyl-1,6-beta-D-glucosamine 1,4'-bisphosphate + CMP-3-deoxy-D-manno-octulosonate <=> 3-Deoxy-D-manno-octulosonyl-lipid IV(A) + CMP (R04658, EC 2.4.99.12). Catalysed by 3-deoxy-D-manno-octulosonic-acid transferase: J4862_04045.
8) 3-Deoxy-D-manno-octulosonyl-lipid IV(A) => KDO2-lipid IVA. 3-Deoxy-D-manno-octulosonyl-lipid IV(A) + CMP-3-deoxy-D-manno-octulosonate <=> KDO2-lipid IVA + CMP (R05074, EC 2.4.99.13). Catalysed by 3-deoxy-D-manno-octulosonic-acid transferase: J4862_04045.
9) KDO2-lipid IVA => Lauroyl-KDO2-lipid IV(A). Reaction R05146. No gene is listed for this step.
10) Lauroyl-KDO2-lipid IV(A) => KDO2-lipid A. Reaction R05075. No gene is listed for this step.

[Further reactions]
3-Deoxy-D-manno-octulosonyl-lipid IV(A) + CMP-3-deoxy-D-manno-octulosonate <=> Di[3-deoxy-D-manno-octulosonyl]-lipid IV(A) + CMP (R06285, EC 2.4.99.13). Catalysed by 3-deoxy-D-manno-octulosonic-acid transferase: J4862_04045.

This pathway is Lipopolysaccharide biosynthesis - Porphyromonas sp. oral taxon 275.
KEGG pathway porp00540
Class: Metabolism > Glycan biosynthesis and metabolism
